Amino sugar and nucleotide sugar metabolism in Pseudomonas guariconensis
Subsystem of 1288410.14 (emmamglass/ProbioticsAndWomensHealth), a genome-scale metabolic model of Pseudomonas guariconensis. It holds 19 reactions and 23 genes.
The model file names no subsystems; reactions are grouped by the subsystem or pathway that their identifiers have in BiGG, VMH, KEGG or MetaCyc, so a group may be only a fragment of its pathway.
The model names genes by KEGG entries, such as aak:AA2016_0161. These are probably homologs, not this organism's own genes.

- Chitobiose + H2O <=> 2 N-Acetyl-beta-D-glucosamine in the cytosol. chitobiose N-acetylglucosaminohydrolase (EC 3.2.1.52), encoded by aak:AA2016_0161 or pput:L483_07970 or sru:SRU_0372.
- CDP-glucose => CDP-4-dehydro-6-deoxy-D-glucose + H2O in the cytosol. CDPglucose 4,6-hydro-lyase (EC 4.2.1.45), encoded by psec:CCOS191_1481.
- CDP-4-dehydro-3,6-dideoxy-D-glucose + H2O + NAD <=> NADH + H+ + CDP-4-dehydro-6-deoxy-D-glucose in the cytosol. CDP-4-dehydro-3,6-dideoxy-D-glucose:NAD+ 3-oxydoreductase (EC 1.17.1.1), encoded by pen:PSEEN5329 or psec:CCOS191_1482 or psed:DM292_13530.
- H2O + NADP + CDP-4-dehydro-3,6-dideoxy-D-glucose <=> NADPH + H+ + CDP-4-dehydro-6-deoxy-D-glucose in the cytosol. CDP-4-dehydro-3,6-dideoxy-D-glucose:NADP+ 3-oxydoreductase (EC 1.17.1.1), encoded by pen:PSEEN5329 or psec:CCOS191_1482 or psed:DM292_13530.
- UDP-2-acetamido-4-amino-2,4,6-trideoxy-beta-L-altrose + 2-Oxoglutarate <=> L-Glutamate + UDP-2-acetamido-2,6-dideoxy-beta-L-arabino-4-hexulose in the cytosol. Udp-4-Amino-4,6-Dideoxy-N-Acetyl-Beta-L-Altrosamine:2-Oxoglutarate Aminotransferase (EC 2.6.1.92), encoded by tid:Thein_0446.
- D-Glucosamine phosphate <=> D-Glucosamine1-phosphate in the cytosol. Phosphoglucosamine Mutase (EC 5.4.2.10), encoded by psv:PVLB_03500.
- Acetyl-CoA + D-Glucosamine1-phosphate => CoA + H+ + N-Acetyl-D-glucosamine1-phosphate in the cytosol. Glucosamine-1-Phosphate N-Acetyltransferase (EC 2.3.1.157), encoded by pen:PSEEN5540.
- N-Acetyl-D-glucosamine1-phosphate + UTP <=> PPi + UDP-N-acetylglucosamine in the cytosol. Udp-N-Acetylglucosamine Diphosphorylase (EC 2.7.7.23), encoded by pen:PSEEN5540.
- UDP-N-acetylglucosamine => UDP-2-acetamido-2,6-dideoxy-beta-L-arabino-4-hexulose + H2O in the cytosol. Udp-N-Acetylglucosamine Hydro-Lyase (Inverting; Udp-2-Acetamido-2,6-Dideoxy-Beta-L-Arabino-Hexos-4-Ulose-Forming) (EC 4.2.1.115), encoded by pcg:AXG94_23780 or pbc:CD58_08715 or halp:DOS48_05285.
- UDP-N-acetylglucosamine + Phosphoenolpyruvate => UDP-N-acetylglucosamine enolpyruvate + Phosphate in the cytosol. Phosphoenolpyruvate:Udp-N-Acetyl-D-Glucosamine 1-Carboxyvinyl-Transferase (EC 2.5.1.7), encoded by mpli:E1742_16830 or ppv:NJ69_01430.
- UDP-MurNAc + NADP <=> UDP-N-acetylglucosamine enolpyruvate + NADPH + H+ in the cytosol. UDP-N-acetylmuramate:NADP+ oxidoreductase (EC 1.1.1.158, 1.3.1.98), encoded by ppt:PPS_1537.
- UDP-MurNAc + NAD <=> NADH + H+ + UDP-N-acetylglucosamine enolpyruvate in the cytosol. UDP-N-acetylmuramate:NADP+ oxidoreductase (EC 1.1.1.158, 1.3.1.98), encoded by ppt:PPS_1537.
- UDP-N-acetylglucosamine <=> UDP-N-acetyl-D-mannosamine in the cytosol. UDP-N-acetyl-D-glucosamine 2-epimerase (EC 5.1.3.14), no gene assigned.
- UDP-L-Ara4FN + H+ + Undecaprenylphosphate <=> Undecaprenyl phosphate alpha-L-Ara4FN + UDP in the cytosol. Udp-4-Deoxy-4-Formamido-L-Arabinose:Undecaprenyl-Phosphate 4-Deoxy-4-Formamido-L-Arabinosyltransferase (EC 2.4.2.-, 2.7.8.30), encoded by acii:C4901_01075 or pant:PSNIH1_p00690.
- N-Acetylmannosamine 6-phosphate + H2O + Phosphoenolpyruvate => N-Acetylneuraminate 9-phosphate + Phosphate in the cytosol. Phosphoenolpyruvate:N-Acetyl-D-Mannosamine-6-Phosphate C-(1-Carboxyvinyl)Transferase (Phosphate-Hydrolysing, 2-Carboxy-2-Oxoethyl-Forming) (EC 2.5.1.56, 2.5.1.57), encoded by dfl:DFE_1272.
- N-Acetylmuramate + Protein N-pros-phosphohistidine <=> 2-acetamido-3-O-[(1R)-1-carboxylatoethyl]-2-deoxy-6-O-phosphonato-beta-D-glucopyranose + Protein histidine in the cytosol. Protein-N(pai)-phosphohistidine:sugar N(pai)-phosphotransferase (EC 2.7.1.69), encoded by rpy:Y013_08670.
- UDP-2,4-bis(acetamido)-2,4,6-trideoxy-beta-L-altropyranose + H2O <=> 2,4-Bis(acetamido)-2,4,6-trideoxy-beta-L-altropyranose + UDP in the cytosol. UDP-2,4-bis(acetamido)-2,4,6-trideoxy-beta-L-altropyranose hydrolase (EC 3.6.1.57), encoded by kge:TQ33_1402.
- 2,4-Bis(acetamido)-2,4,6-trideoxy-beta-L-altropyranose + H2O + Phosphoenolpyruvate => 5,7-Bis(acetylamino)-3,5,7,9-tetradeoxy-L-glycero-alpha-L-manno-2-nonulopyranosonic acid + Phosphate in the cytosol. phosphoenolpyruvate:2,4-bis(acetylamino)-2,4,6-trideoxy-beta-L-altropyranose transferase (phosphate-hydrolysing, 2,7-acetylamino-transfering, 2-carboxy-2-oxoethyl-forming) (EC 2.5.1.97), encoded by aff:H3L97_09950.
- CTP + 5,7-Bis(acetylamino)-3,5,7,9-tetradeoxy-L-glycero-alpha-L-manno-2-nonulopyranosonic acid => CMP-5,7-diacetamido-3,5,7,9-tetradeoxy-L-glycero-alpha-L-manno-non-2-ulopyranosonate + PPi + H+ in the cytosol. CTP:pseudaminate cytidylyltransferase (EC 2.7.7.81), encoded by pbc:CD58_08725.